FMN biosynthesis in Qipengyuania pelagi

Class: Cofactor biosynthesis. Proteins placed by automatic annotation (unreviewed entries).

Sub-pathway: FMN from riboflavin (ATP route)
Step 1 of 1: riboflavin kinase (EC 2.7.1.26); FAD synthase (EC 2.7.7.2). Genes: GRI47_11835 (A0A844YB88)
  riboflavin + ATP = FMN + ADP + H(+) [RHEA:14357]
  FMN + ATP + H(+) = FAD + diphosphate [RHEA:17237]
